UDP-N-acetylmuramoyl-pentapeptide biosynthesis I (meso-diaminopimelate containing) in Chordaria linearis
Subsystem of phaeogem Chordaria linearis, a genome-scale metabolic model of Chordaria linearis. It holds 4 reactions and 2 genes.

reaction | equation | compartment | EC | gene rule | PMID
D-AlanineD-Alanine ligase (ADP-forming) | 2 D-alanine + ATP -> H+ + D-alanyl-D-alanine + phosphate + ADP | cytosol | - | C_linearis_contig37_9278_1 | -
Phosphoenolpyruvate:UDP-N-acetyl-D-glucosamine | UDP-N-acetyl-α-D-glucosamine + phosphoenolpyruvate -> UDP-N-acetyl-α-D-glucosamine-enolpyruvate + phosphate | cytosol | - | C_linearis_contig24_6223_1 | -
UDP-N-acetylmuramate:NADP+ oxidoreductase | H+ + NADPH + UDP-N-acetyl-α-D-glucosamine-enolpyruvate -> NADP+ + UDP-N-acetyl-α-D-muramate | cytosol | - | C_linearis_contig37_9278_1 | -
UDP-N-acetylmuramate:L-alanine ligase (ADP-forming) | UDP-N-acetyl-α-D-muramate + ATP + L-alanine -> ADP + H+ + phosphate + UDP-N-acetyl-α-D-muramoyl-L-alanine | cytosol | - | C_linearis_contig37_9278_1 | -

Genes: C_linearis_contig37_9278_1, C_linearis_contig24_6223_1